EMBL GEMs Sinorhizobium meliloti 1021: Methionine Metabolism
Organism: Sinorhizobium meliloti 1021
18 reactions and 18 genes.
The model file names no subsystems; reactions are grouped by the subsystem or pathway that their identifiers have in BiGG, VMH, KEGG or MetaCyc, so a group may be only a fragment of its pathway.

1. Adenosylhomocysteinase, EC 3.3.1.1
   S-Adenosyl-L-homocysteine + H2O ⇌ Adenosine + L-Homocysteine  (cytosol)
   Genes: NP_384145.1

2. Methionine synthase, EC 2.1.1.13
   5-Methyltetrahydrofolate + L-Homocysteine → H+ + L-Methionine + 5,6,7,8-Tetrahydrofolate  (cytosol)
   Genes: NP_386092.1 or NP_387087.1

3. Methionine adenosyltransferase, EC 2.5.1.6
   ATP + H2O + L-Methionine → S-Adenosyl-L-methionine + Phosphate + Diphosphate  (cytosol)
   Genes: NP_384517.1

4. Methionine g lyase, EC 4.4.1.11
   H2O + L-Methionine → 2-Oxobutanoate + Ammonium + Methanethiol  (cytosol)
   Genes: NP_386384.1

5. Methionine oxidation (spontaneous)
   Hydrogen peroxide + L-Methionine → H2O + L-Methionine Sulfoxide  (cytosol)
   Genes: none (spontaneous)

6. L-methionine-S-oxide reductase, EC 1.8.4.14
   L-Methionine Sulfoxide + Reduced thioredoxin → H2O + L-Methionine + Oxidized thioredoxin  (cytosol)
   Genes: NP_436288.1 or NP_436289.1 or (NP_384139.1 and NP_384316.1) or (NP_384316.1 and NP_387290.1)

7. Methionine oxidation 2 (spontaneous)
   Hydrogen peroxide + L-Methionine → H2O + L-methionine-R-sulfoxide  (cytosol)
   Genes: none (spontaneous)

8. L-methionine-R-sulfoxide reductase, EC 1.8.4.14
   L-methionine-R-sulfoxide + Reduced thioredoxin → H2O + L-Methionine + Oxidized thioredoxin  (cytosol)
   Genes: NP_436288.1 or (NP_384139.1 and NP_385097.2) or (NP_385097.2 and NP_387290.1)

9. METS, EC 2.1.1.13
   5-Methyltetrahydrofolate + L-Homocysteine → L-Methionine + 5,6,7,8-Tetrahydrofolate  (cytosol)
   Genes: NP_387087.1

10. S-adenosylhomocysteine nucleosidase, EC 3.2.2.9
   S-Adenosyl-L-homocysteine + H2O → Adenine + S-Ribosyl-L-homocysteine  (cytosol)
   Genes: NP_384421.1

11. Homoserine O trans acetylase, EC 2.3.1.31
   Acetyl-CoA + L-Homoserine ⇌ Coenzyme A + O Acetyl L homoserine  (cytosol)
   Genes: NP_385354.1 or NP_387286.1 or NP_437810.2

12. O acetylhomoserine  thiol  lyase, EC 2.5.1.49
   Hydrogen sulfide + O Acetyl L homoserine → Acetate + H+ + L-Homocysteine  (cytosol)
   Genes: NP_385354.1

13. Metb1, EC 2.5.1.48
   L-Cysteine + O Acetyl L homoserine → Acetate + L-Cystathionine + H+  (cytosol)
   Genes: NP_386616.1

14. Cystathionine b-lyase, EC 4.4.1.8
   L-Cystathionine + H2O → L-Homocysteine + Ammonium + Pyruvate  (cytosol)
   Genes: NP_385354.1 or NP_385585.1

15. Homoserine O-succinyltransferase, EC 2.3.1.46
   L-Homoserine + Succinyl-CoA → Coenzyme A + O-Succinyl-L-homoserine  (cytosol)
   Genes: NP_387286.1

16. O-succinylhomoserine lyase (L-cysteine), EC 2.5.1.48
   L-Cysteine + O-Succinyl-L-homoserine → L-Cystathionine + H+ + Succinate  (cytosol)
   Genes: NP_384182.1 or NP_385354.1 or NP_386616.1

17. O-succinylhomoserine lyase (H2S), EC 2.5.1.48
   Hydrogen sulfide + O-Succinyl-L-homoserine → H+ + L-Homocysteine + Succinate  (cytosol)
   Genes: NP_385354.1 or NP_386616.1

18. O succinylhomoserine lyase  elimination   reversible, EC 4.2.99.9
   H2O + O-Succinyl-L-homoserine → 2-Oxobutanoate + H+ + Ammonium + Succinate  (cytosol)
   Genes: NP_386616.1

Genes: NP_384145.1, NP_384421.1, NP_385354.1, NP_385585.1, NP_387286.1, NP_437810.2, NP_384517.1, NP_386616.1, NP_386384.1, NP_386092.1, NP_387087.1, NP_436288.1, NP_436289.1, NP_384139.1, NP_384316.1, NP_387290.1, NP_385097.2, NP_384182.1